Beta-alanine metabolism in Paeniclostridium sordellii R32921
Subsystem of AGORA2 Paeniclostridium sordellii R32921, a genome-scale metabolic model of Paeniclostridium sordellii R32921, version 2.01. It holds 3 reactions and 1 gene.
Reactions are grouped by the subsystem they have in other AGORA2 strains.

reaction | equation | compartment | EC | gene rule | PMID
ABUTD: Aminobutyraldehyde Dehydrogenase | 4-Aminobutanal + H2O + NAD+ -> 4-Aminobutanoate + 2 H+ + NADH | cytoplasm | 1.2.1.-, 1.2.1.19, 1.2.1.3 | Paeniclostridium_sordellii_R32921__.RAST.CDS.2239 | -
ABUTR: 4-Aminobutyraldehyde:nad[c]+ oxidoreductase | 4-Aminobutanal + H2O + NADP+ <-> 4-Aminobutanoate + 2 H+ + NADPH | cytoplasm | 1.2.1.3 | Paeniclostridium_sordellii_R32921__.RAST.CDS.2239 | -
BAMPPALDOX: Beta-Aminopropion Aldehyde:NAD+ Oxidoreductase | beta-Aminopropion aldehyde + H2O + NAD+ -> beta-alanine + 2 H+ + NADH | cytoplasm | - | Paeniclostridium_sordellii_R32921__.RAST.CDS.2239 | -